CoA synthesis in Bifidobacterium longum ERR2230158
Subsystem of AGORA2 Bifidobacterium longum ERR2230158, a genome-scale metabolic model of Bifidobacterium longum ERR2230158, version 2.01. It holds 7 reactions and 6 genes.

reaction | equation | compartment | EC | gene rule | PMID
ACPS1: acyl-carrier protein synthase | apoprotein + CoA -> acyl carrier protein + H+ + adenosine 3,5-bismonophosphate(4-) | cytosol | 2.7.8.7 | ERR2230158.contigs.RAST.CDS.52 | -
DPRr: 2 dehydropantoate 2 reductase | 2-Dehydropantoate + H+ + NADPH <-> NADP+ + (R)-Pantoate | cytosol | 1.1.1.169 | ERR2230158.contigs.RAST.CDS.1425 or ERR2230158.contigs.RAST.CDS.1423 | -
PNTK: Pantothenate Kinase | ATP + (R)-Pantothenate -> D-4-Phosphopantothenate + ADP + H+ | cytosol | 2.7.1.33 | ERR2230158.contigs.RAST.CDS.641 | -
PPNCL3: Phosphopantothenate-Cysteine Ligase | D-4-Phosphopantothenate + ATP + L-cysteine -> N-((R)-4-Phosphopantothenoyl)-L-cysteine + AMP + H+ + Diphosphate | cytosol | 6.3.2.-, 6.3.2.5 | - | -
PPCDC: Phosphopantothenoylcysteine Decarboxylase | N-((R)-4-Phosphopantothenoyl)-L-cysteine + H+ -> CO2 + Pantetheine 4-phosphate | cytosol | 4.1.1.36 | - | -
PTPAT: Phosphopantetheine Adenylyltransferase (Ec 2.7.7.3) | ATP + H+ + Pantetheine 4-phosphate -> Dephospho-CoA + Diphosphate | cytosol | - | ERR2230158.contigs.RAST.CDS.152 | -
DPCOAK: Dephospho Coenzyme A Kinase | ATP + Dephospho-CoA -> ADP + CoA + H+ | cytosol | 2.7.1.24 | ERR2230158.contigs.RAST.CDS.1769 | -